Pathway: Pyruvate metabolism - Companilactobacillus ginsenosidimutans
KEGG pathway lgn00620
Organism: Companilactobacillus ginsenosidimutans (Prokaryotes > Bacteria > Bacilli > Companilactobacillus)
The steps and any description are KEGG's general ones. This genome's genes are matched to them by orthology.
Class: Metabolism > Carbohydrate metabolism

## Pyruvate oxidation, pyruvate => acetyl-CoA (module M00307, complete in this genome)
1) Pyruvate + Thiamin diphosphate => 2-(alpha-Hydroxyethyl)thiamine diphosphate. Pyruvate + Thiamin diphosphate <=> 2-(alpha-Hydroxyethyl)thiamine diphosphate + CO2 (R00014, EC 1.2.4.1). Catalysed by pyruvate dehydrogenase E1 component subunit alpha: ABM34_01965; pyruvate dehydrogenase E1 component subunit beta: ABM34_01970.
2) 2-(alpha-Hydroxyethyl)thiamine diphosphate + Enzyme N6-(lipoyl)lysine <=> [Dihydrolipoyllysine-residue acetyltransferase] S-acetyldihydrolipoyllysine + Thiamin diphosphate (R03270, EC 1.2.4.1). Catalysed by pyruvate dehydrogenase E1 component subunit alpha: ABM34_01965; pyruvate dehydrogenase E1 component subunit beta: ABM34_01970.
3) [Dihydrolipoyllysine-residue acetyltransferase] S-acetyldihydrolipoyllysine <=> Acetyl-CoA + Enzyme N6-(dihydrolipoyl)lysine. Acetyl-CoA + Enzyme N6-(dihydrolipoyl)lysine <=> CoA + [Dihydrolipoyllysine-residue acetyltransferase] S-acetyldihydrolipoyllysine (R02569, EC 2.3.1.12). Catalysed by pyruvate dehydrogenase E2 component (dihydrolipoyllysine-residue acetyltransferase): ABM34_01975.
- Alternative to steps 1-3: Pyruvate => Acetyl-CoA. Pyruvate + CoA + NAD+ <=> Acetyl-CoA + CO2 + NADH + H+ (R00209, EC 1.2.1.104). Catalysed by pyruvate dehydrogenase E1 component subunit alpha: ABM34_01965; pyruvate dehydrogenase E1 component subunit beta: ABM34_01970; dihydrolipoyl dehydrogenase: ABM34_01980; pyruvate dehydrogenase E2 component (dihydrolipoyllysine-residue acetyltransferase): ABM34_01975.
4) Enzyme N6-(dihydrolipoyl)lysine <=> Enzyme N6-(lipoyl)lysine. Enzyme N6-(dihydrolipoyl)lysine + NAD+ <=> Enzyme N6-(lipoyl)lysine + NADH + H+ (R07618, EC 1.8.1.4). Catalysed by dihydrolipoyl dehydrogenase: ABM34_01980.

## Phosphate acetyltransferase-acetate kinase pathway, acetyl-CoA => acetate (module M00579, complete in this genome)
1) Acetyl-CoA <=> Acetyl phosphate. Acetyl-CoA + Orthophosphate <=> CoA + Acetyl phosphate (R00230, EC 2.3.1.8). Catalysed by phosphate acetyltransferase: eutD (ABM34_12390).
2) Acetyl phosphate <=> Acetate. ATP + Acetate <=> ADP + Acetyl phosphate (R00315, EC 2.7.2.1). Catalysed by acetate kinase: ABM34_00625, ABM34_12495, ABM34_09370.

## Further reactions
- Pyruvate <=> Phosphoenolpyruvate. ATP + Pyruvate + H2O <=> AMP + Phosphoenolpyruvate + Orthophosphate (R00199, EC 2.7.9.2). Catalysed by pyruvate, water dikinase: ABM34_06550.
- Phosphoenolpyruvate => Pyruvate. ATP + Pyruvate <=> ADP + Phosphoenolpyruvate (R00200, EC 2.7.1.40). Catalysed by pyruvate kinase: ABM34_02375.
- Pyruvate => Acetyl phosphate. Pyruvate + Orthophosphate + Oxygen <=> Acetyl phosphate + Hydrogen peroxide + CO2 (R00207, EC 1.2.3.3). Catalysed by pyruvate oxidase: ABM34_06735.
- Acetyl phosphate => Acetate. Acetyl phosphate + H2O <=> Acetate + Orthophosphate (R00317, EC 3.6.1.7). Catalysed by acylphosphatase: ABM34_03655.
- Acetyl-CoA => Acetoacetyl-CoA. 2 Acetyl-CoA <=> CoA + Acetoacetyl-CoA (R00238, EC 2.3.1.9). Catalysed by acetyl-CoA C-acetyltransferase: ABM34_11670.
- Acetyl-CoA => Malonyl-CoA. ATP + Acetyl-CoA + HCO3- <=> ADP + Orthophosphate + Malonyl-CoA (R00742, EC 6.4.1.2). Catalysed by acetyl-CoA carboxylase, biotin carboxylase subunit: ABM34_08075; acetyl-CoA carboxylase biotin carboxyl carrier protein: ABM34_08080.
- (R)-Lactate <=> Pyruvate. (R)-Lactate + NAD+ <=> Pyruvate + NADH + H+ (R00704, EC 1.1.1.28). Catalysed by D-lactate dehydrogenase: ABM34_10630, ABM34_10655, ABM34_01960.
- Phosphoenolpyruvate => Pyruvate. Nucleoside triphosphate + Pyruvate <=> NDP + Phosphoenolpyruvate (R02320, EC 2.7.1.40). Catalysed by pyruvate kinase: ABM34_02375.
- (S)-Malate <=> Fumarate. (S)-Malate <=> Fumarate + H2O (R01082, EC 4.2.1.2). Catalysed by fumarate hydratase, class II: ABM34_06380.
- (S)-Malate => (S)-Lactate. (S)-Malate <=> (S)-Lactate + CO2 (R11074, EC 4.1.1.101). Catalysed by malolactic enzyme: ABM34_02255.
- (S)-Lactate <=> Pyruvate. (S)-Lactate + NAD+ <=> Pyruvate + NADH + H+ (R00703, EC 1.1.1.27). Catalysed by L-lactate dehydrogenase: ldh (ABM34_05600), ABM34_10645, ABM34_02645.
- Acetaldehyde <=> Acetyl-CoA. Acetaldehyde + CoA + NAD+ <=> Acetyl-CoA + NADH + H+ (R00228, EC 1.2.1.10). Catalysed by acetaldehyde dehydrogenase / alcohol dehydrogenase: ABM34_12530.
- Ethanol <=> Acetaldehyde. Ethanol + NAD+ <=> Acetaldehyde + NADH + H+ (R00754, EC 1.1.1.1). Catalysed by acetaldehyde dehydrogenase / alcohol dehydrogenase: ABM34_12530.
- (R)-S-Lactoylglutathione <=> Methylglyoxal. (R)-S-Lactoylglutathione <=> Glutathione + Methylglyoxal (R02530, EC 4.4.1.5). Catalysed by lactoylglutathione lyase: ABM34_01015.

## Modules complete in this genome
- Phosphate acetyltransferase-acetate kinase pathway, acetyl-CoA => acetate (M00579)
- Pyruvate oxidation, pyruvate => acetyl-CoA (M00307)
